16bestgem Ectocarpus fasciculatus MALE: PWY-8142
Organism: Ectocarpus fasciculatus
3 reactions and 9 genes.

reaction | equation | compartment | EC | gene rule | PMID
myo-Inositol:oxygen oxidoreductase | dioxygen + myo-inositol → aldehydo-D-glucuronate + H2O + H+ | cytosol | - | E_fasciculatus_M_contig12_2025_1 and E_fasciculatus_M_contig12_2026_1 | -
L-Gulonate:NADP+ 6-oxidoreductase | aldehydo-D-glucuronate + NADPH + H+ → L-gulonate + NADP+ | cytosol | - | E_fasciculatus_M_contig90_18589_1 | -
L-Gulono-1,4-lactone lactonohydrolase | H2O + L-gulono-1,4-lactone ⇌ H+ + L-gulonate | cytosol | - | (E_fasciculatus_M_contig32_10685_1) or (E_fasciculatus_M_contig36_11450_1) or (E_fasciculatus_M_contig30_10244_1) or (E_fasciculatus_M_contig162_4649_1) or (E_fasciculatus_M_contig36_11449_1) or (E_fasciculatus_M_contig17_4926_1) | -